Pathway: Chloroalkane and chloroalkene degradation - Tunturiibacter gelidiferens
KEGG pathway tgi00625
Organism: Tunturiibacter gelidiferens (Prokaryotes > Bacteria > Acidobacteriota > Tunturiibacter)
Derived from the reference map by orthology, which does not show that the pathway is active here.
Only part of this genome's gene assignments is listed here.
Class: Metabolism > Xenobiotics biodegradation and metabolism

[Reactions]
Formaldehyde => Formate. Formaldehyde + NAD+ + H2O <=> Formate + NADH + H+ (R00604, EC 1.2.1.46). Catalysed by glutathione-independent formaldehyde dehydrogenase: fdhA (RBB81_04115).
trans-3-Chloro-2-propene-1-ol => trans-3-Chloroallyl aldehyde. trans-3-Chloro-2-propene-1-ol + NAD+ <=> trans-3-Chloroallyl aldehyde + NADH + H+ (R05233, EC 1.1.1.1). Catalysed by alcohol dehydrogenase, propanol-preferring: RBB81_05675.
cis-3-Chloro-2-propene-1-ol => cis-3-Chloroallyl aldehyde. cis-3-Chloro-2-propene-1-ol + NAD+ <=> cis-3-Chloroallyl aldehyde + NADH + H+ (R05234, EC 1.1.1.1). Catalysed by alcohol dehydrogenase, propanol-preferring: RBB81_05675.
